# Starch and sucrose metabolism - Kwoniella shandongensis
KEGG pathway ksn00500
Organism: Kwoniella shandongensis (Eukaryotes > Fungi > Basidiomycetes > Tremellomycetes)
Projected from a reference pathway through KEGG orthologs, so not all of it need apply to this organism.
Only part of this genome's gene assignments is listed here.
Class: Metabolism > Carbohydrate metabolism

Glycogen degradation, glycogen => glucose-6P (module M00855, complete in this genome)
1) Starch => D-Glucose 1-phosphate. Starch + Orthophosphate <=> Amylose + D-Glucose 1-phosphate (R02111, EC 2.4.1.1). Catalysed by glycogen phosphorylase: CI109_105552 (43587569); glycogen debranching enzyme: CI109_106233 (43589135).
2) D-Glucose 1-phosphate <=> D-Glucose 6-phosphate (R08639, EC 5.4.2.2). Catalysed by phosphoglucomutase: CI109_103226 (43585717).

Further reactions
D-Glucose 1-phosphate => UDP-glucose. UTP + D-Glucose 1-phosphate <=> Diphosphate + UDP-glucose (R00289, EC 2.7.7.9). Catalysed by UTP--glucose-1-phosphate uridylyltransferase: CI109_102359 (43588621).
UDP-glucose => Amylose. UDP-glucose + Amylose <=> UDP + Amylose (R00292, EC 2.4.1.11). Catalysed by glycogen synthase: CI109_105956 (43589294); glycogenin: CI109_107381 (43589988).
D-Glucose => D-Glucose 6-phosphate. ATP + D-Glucose <=> ADP + D-Glucose 6-phosphate (R00299, EC 2.7.1.1). Catalysed by hexokinase: CI109_100397 (43587060), CI109_101268 (43592521).
alpha,alpha-Trehalose => D-Glucose. alpha,alpha-Trehalose + H2O <=> 2 D-Glucose (R00010, EC 3.2.1.28). Catalysed by alpha,alpha-trehalase: CI109_103684 (43585923).
D-Glucose 6-phosphate <=> D-Fructose 6-phosphate (R00771, EC 5.3.1.9). Catalysed by glucose-6-phosphate isomerase: CI109_100495 (43586962).
UDP-glucose + D-Glucose 6-phosphate => alpha,alpha'-Trehalose 6-phosphate. UDP-glucose + alpha-D-Glucose 6-phosphate <=> UDP + alpha,alpha'-Trehalose 6-phosphate (R02737, EC 2.4.1.15). Catalysed by trehalose 6-phosphate synthase/phosphatase: CI109_100324 (43587130).
alpha,alpha'-Trehalose 6-phosphate => alpha,alpha-Trehalose. alpha,alpha'-Trehalose 6-phosphate + H2O <=> alpha,alpha-Trehalose + Orthophosphate (R02778, EC 3.1.3.12). Catalysed by trehalose 6-phosphate synthase/phosphatase: CI109_100324.
Cellobiose => D-Glucose. Cellobiose + H2O <=> 2 D-Glucose (R00306, EC 3.2.1.21). Catalysed by beta-glucosidase: CI109_107414 (43589954); beta-glucosidase: CI109_103625 (43585984), CI109_104964 (43591970).
Cellulose => Cellodextrin. Cellulose + H2O <=> Cellulose + Cellodextrin (R11307, EC 3.2.1.4). Catalysed by endoglucanase: CI109_105041 (43589658), CI109_100827 (43592207).
Cellodextrin => Cellobiose + D-Glucose. Cellodextrin + (n-2) H2O <=> (n-2) D-Glucose + Cellobiose (R02887, EC 3.2.1.21). Catalysed by beta-glucosidase: CI109_107414; beta-glucosidase: CI109_103625, CI109_104964.
Cellodextrin <=> Cellobiose (R11308, EC 3.2.1.4). Catalysed by endoglucanase: CI109_105041, CI109_100827.
Starch <=> Dextrin + Maltose (R02112, EC 3.2.1.1). Catalysed by alpha-amylase: CI109_104361 (43589539).
Maltose => D-Glucose. Maltose + H2O <=> 2 D-Glucose (R00028, EC 3.2.1.20). Catalysed by alpha-glucosidase: CI109_101287 (43590632), CI109_100746 (43592717).
Maltodextrin => Maltose. Maltodextrin + H2O <=> Maltose (R11262, EC 3.2.1.1). Catalysed by alpha-amylase: CI109_104361.
Sucrose => D-Glucose + D-Fructose. Sucrose + H2O <=> D-Fructose + D-Glucose (R00801, EC 3.2.1.20). Catalysed by alpha-glucosidase: CI109_101287, CI109_100746.
D-Fructose => D-Fructose 6-phosphate. ATP + D-Fructose <=> ADP + D-Fructose 6-phosphate (R00760, EC 2.7.1.1). Catalysed by hexokinase: CI109_100397, CI109_101268.
UDP-glucose => 1,3-beta-D-Glucan. UDP-glucose + 1,3-beta-D-Glucan <=> UDP + 1,3-beta-D-Glucan (R03118, EC 2.4.1.34). Catalysed by 1,3-beta-glucan synthase: CI109_105433 (43587454).
1,3-beta-D-Glucan => D-Glucose. 1,3-beta-D-Glucan + H2O <=> D-Glucose + 1,3-beta-D-Glucan (R00308, EC 3.2.1.58). Catalysed by glucan 1,3-beta-glucosidase: CI109_101666 (43586511), CI109_101533 (43586636), CI109_100982 (43586750), CI109_105440 (43587461), CI109_104207 (43588182).
beta-D-Glucoside => D-Glucose. beta-D-Glucoside + H2O <=> D-Glucose + ROH (R03527, EC 3.2.1.21). Catalysed by beta-glucosidase: CI109_107414; beta-glucosidase: CI109_103625, CI109_104964.

Modules complete in this genome
Glycogen degradation, glycogen => glucose-6P (M00855)
